Choline catabolism

Organism: Plasmodium falciparum
Source: Reactome R-PFA-6798163; GO: choline catabolic process (GO:0042426)

Inferred computationally, by protein orthology, from the curated human pathway; names of forms and residue numbers follow that pathway's proteins.

Part of: Amino acid and derivative metabolism

PMID: 22483274, 20446114

Steps:

Step 1. choline(out) + n H(+)(in) = choline(in) + n H(+)(out)
Equation: 2 H+ [mitochondrial matrix] + Cho [cytosol] -> 2 H+ [cytosol] + Cho [mitochondrial matrix]
Catalysed by: SLC44A1,2 [mitochondrial outer membrane], choline transmembrane transporter activity
Where:
  Cho = choline
  SLC44A1,2 = any of SLC44A1 (PF3D7_1431900), PF3D7_1431900
PMID: 19236841, 19357133
Follows, from another pathway: CTL1-5 can mediate the uptake of choline (in Synthesis of PC)

Members (1): PF3D7_1431900